A KEGG organism pathway
Organism: Leptopilina boulardi (Eukaryotes > Animals > Insects > Hymenoptera)
Genes are placed on KEGG's reference pathway by orthology. The organism may not use every step.
Only part of this genome's gene assignments is listed here.

## Reactions
L-Cysteine => 3-Sulfino-L-alanine. L-Cysteine + Oxygen <=> 3-Sulfino-L-alanine (R00893, EC 1.13.11.20). Catalysed by cysteine dioxygenase: 127288462.
L-Cysteate => Taurine. L-Cysteate <=> Taurine + CO2 (R01682, EC 4.1.1.15, 4.1.1.29). Catalysed by glutamate decarboxylase: Gad1 (127279846); sulfinoalanine decarboxylase / aspartate 1-decarboxylase: black (127277904).
Taurine => 5-L-Glutamyl-taurine. (5-L-Glutamyl)-peptide + Taurine <=> Peptide + 5-L-Glutamyl-taurine (R01687, EC 2.3.2.2). Catalysed by gamma-glutamyltranspeptidase / glutathione hydrolase / leukotriene-C4 hydrolase: 127277319, 127281022, 127285120.
3-Sulfino-L-alanine => Hypotaurine. 3-Sulfino-L-alanine <=> Hypotaurine + CO2 (R02466, EC 4.1.1.15, 4.1.1.29). Catalysed by glutamate decarboxylase: Gad1; sulfinoalanine decarboxylase / aspartate 1-decarboxylase: black.
Cysteamine => Hypotaurine. Cysteamine + Oxygen <=> Hypotaurine (R02467, EC 1.13.11.19). Catalysed by cysteamine dioxygenase: 127278017.

Name of this pathway: Taurine and hypotaurine metabolism - Leptopilina boulardi
KEGG pathway lbd00430
Class: Metabolism > Metabolism of other amino acids
